Organism: Sinimarinibacterium flocculans. Proteins placed by automatic annotation (unreviewed entries).

Sub-pathway: (R)-pantoate from 3-methyl-2-oxobutanoate
Step 1 of 2: 3-methyl-2-oxobutanoate hydroxymethyltransferase (EC 2.1.2.11). Genes: panB (C8D93_101132, A0A318EJN1)
  (6R)-5,10-methylene-5,6,7,8-tetrahydrofolate + 3-methyl-2-oxobutanoate + H2O = 2-dehydropantoate + (6S)-5,6,7,8-tetrahydrofolate [RHEA:11824]
Step 2 of 2: 2-dehydropantoate 2-reductase (EC 1.1.1.169). Genes: C8D93_10488 (A0A318EDU9)
  (R)-pantoate + NADP(+) = 2-dehydropantoate + NADPH + H(+) [RHEA:16233]

Sub-pathway: beta-alanine from L-aspartate
Step 1 of 1: aspartate 1-decarboxylase (EC 4.1.1.11). Genes: panD (C8D93_101134, A0A318EJT2)
  L-aspartate + H(+) = beta-alanine + CO2 [RHEA:19497]

Sub-pathway: (R)-pantothenate from (R)-pantoate and beta-alanine
Step 1 of 1: pantoate--beta-alanine ligase (AMP-forming) (EC 6.3.2.1). Genes: panC (C8D93_101133, A0A318EE52)
  (R)-pantoate + beta-alanine + ATP = (R)-pantothenate + AMP + diphosphate + H(+) [RHEA:10912]

Pathway: (R)-pantothenate biosynthesis (cofactor biosynthesis) in Sinimarinibacterium flocculans.
